IMP biosynthesis via salvage pathway in Mus musculus

Class: Purine metabolism. Proteins placed by automatic annotation (unreviewed entries).

Sub-pathway: IMP from AMP
Step 1 of 1: AMP deaminase (EC 3.5.4.6). Genes: Ampd3 (Q922J7), Ampd1 (A0A0G2JFD4)
  AMP + H2O + H(+) = IMP + NH4(+) [RHEA:14777]

Sub-pathway: IMP from hypoxanthine
Step 1 of 1: hypoxanthine phosphoribosyltransferase (EC 2.4.2.8). Genes: Hprt1 (Q99KF5)
  IMP + diphosphate = hypoxanthine + 5-phospho-alpha-D-ribose 1-diphosphate [RHEA:17973]
  GMP + diphosphate = guanine + 5-phospho-alpha-D-ribose 1-diphosphate [RHEA:25424]

Not placed at a step:
Other members. Genes: Ampd1 (H3BIY4)
